MapMan bin: RNA biosynthesis > RNA polymerase II-dependent transcription > transcription elongation > PAF1C transcription initiation and elongation complex > component VIP6/CTR9
Species: Brassica oleracea
Database: MapMan bin assignment (PLAZA 5.0)
Identifier: 15.3.5.1.4
Parent bin: RNA biosynthesis > RNA polymerase II-dependent transcription > transcription elongation > PAF1C transcription initiation and elongation complex

Genes assigned to this bin (1):
- BolC3t17840H
